Organism: Antarcticibacterium arcticum. Proteins placed by automatic annotation (unreviewed entries).

Sub-pathway: 7,8-dihydroneopterin triphosphate from GTP
Step 1 of 1: GTP cyclohydrolase I (EC 3.5.4.16). Genes: folE (FK178_04965, A0A5B8YGU3), folE (FK178_14880, A0A5B8YMF6)
  GTP + H2O = 7,8-dihydroneopterin 3'-triphosphate + formate + H(+) [RHEA:17473]

Pathway: 7,8-dihydroneopterin triphosphate biosynthesis (cofactor biosynthesis) in Antarcticibacterium arcticum.
